Murein Biosynthesis in Porphyromonas bennonis DSM 23058 JCM 16335
Subsystem of EMBL GEMs Porphyromonas bennonis DSM 23058 JCM 16335, a genome-scale metabolic model of Porphyromonas bennonis DSM 23058 JCM 16335. It holds 11 reactions and 4 genes.
The model file names no subsystems; reactions are grouped by the subsystem or pathway that their identifiers have in BiGG, VMH, KEGG or MetaCyc, so a group may be only a fragment of its pathway.

- H2O + Two linked disacharide pentapeptide and tripeptide murein units (uncrosslinked, middle of chain) → D-Alanine + Two linked disacharide tetrapeptide and tripeptide murein units (uncrosslinked, middle of chain) in the periplasm. Murein D,D-carboxypeptidase (murein5p3p) (periplasm) (EC 3.4.16.4), encoded by WP_018106930.1.
- 2 Undecaprenyl-diphospho-N-acetylmuramoyl-(N-acetylglucosamine)-L-ala-D-glu-meso-2,6-diaminopimeloyl-D-ala-D-ala [cytosol] → 2 H+ [cytosol] + 2 Undecaprenyl diphosphate [cytosol] + Two linked disacharide pentapeptide murein units (uncrosslinked, middle of chain) [periplasm]. Murein polymerizing transglycosylase, encoded by WP_018106364.1 or WP_018107261.1.
- Two linked disacharide pentapeptide murein units (uncrosslinked, middle of chain) → D-Alanine + Two disacharide linked murein units, pentapeptide crosslinked tetrapeptide (A2pm->D-ala) (middle of chain) in the periplasm. Murein crosslinking transpeptidase 1A:(A2pm->D-ala) (periplasm), encoded by WP_018106364.1 or WP_018106410.1.
- H2O + Two disacharide linked murein units, pentapeptide crosslinked tetrapeptide (A2pm->D-ala) (middle of chain) → D-Alanine + Two disacharide linked murein units, tetrapeptide corsslinked tetrapeptide (A2pm->D-ala) (middle of chain) in the periplasm. Murein D,D-carboxypeptidase (murein5px4p) (periplasm) (EC 3.4.16.4), encoded by WP_018106930.1.
- Two linked disacharide pentapeptide murein units (uncrosslinked, middle of chain) → D-Alanyl-D-alanine + Two disacharide linked murein units, pentapeptide corsslinked tripeptide (A2pm->A2pm) (middle of chain) in the periplasm. Murein crosslinking transpeptidase 1B:(A2pm->A2pm) (periplasm), encoded by WP_018106364.1 or WP_018106410.1.
- H2O + Two disacharide linked murein units, pentapeptide corsslinked tripeptide (A2pm->A2pm) (middle of chain) → D-Alanyl-D-alanine + Two disacharide linked murein units, tripeptide crosslinked tripeptide (A2pm->A2pm) (middle of chain) in the periplasm. Murein L,D-carboxypeptidase (murein5px3p) (periplasm) (EC 3.4.17.13), no gene assigned.
- H2O + Two linked disacharide pentapeptide murein units (uncrosslinked, middle of chain) → D-Alanine + Two linked disacharide pentapeptide and tetrapeptide murein units (uncrosslinked, middle of chain) in the periplasm. Murein D,D-carboxypeptidase (murein5p5p) (periplasm) (EC 3.4.16.4), encoded by WP_018106930.1.
- H2O + Two linked disacharide pentapeptide and tetrapeptide murein units (uncrosslinked, middle of chain) → D-Alanine + Two linked disacharide tetrapeptide murein units (uncrosslinked, middle of chain) in the periplasm. Murein D,D-carboxypeptidase (murein5p4p) (periplasm) (EC 3.4.16.4), encoded by WP_018106930.1.
- Undecaprenyl-diphospho-N-acetylmuramoyl-(N-acetylglucosamine)-L-ala-D-glu-meso-2,6-diaminopimeloyl-D-ala-D-ala [cytosol] + Two linked disacharide pentapeptide murein units (uncrosslinked, middle of chain) [periplasm] → H+ [cytosol] + Undecaprenyl diphosphate [cytosol] + Three linked disacharide pentapeptide murein units (uncrosslinked, middle of chain) [periplasm]. Murein polymerizing transglycosylase 2 (three linked units), encoded by WP_018106364.1.
- Three linked disacharide pentapeptide murein units (uncrosslinked, middle of chain) → 2 D-Alanine + Three disacharide linked murein units (pentapeptide crosslinked tetrapeptide (A2pm->D-ala) tetrapeptide corsslinked tetrapeptide (A2pm->D-ala)) (middle of chain) in the periplasm. Murein crosslinking transpeptidase 1A:(A2pm->D-ala) (periplasm), encoded by WP_018106364.1 or WP_018106410.1.
- H2O + Three disacharide linked murein units (pentapeptide crosslinked tetrapeptide (A2pm->D-ala) tetrapeptide corsslinked tetrapeptide (A2pm->D-ala)) (middle of chain) → D-Alanine + Three disacharide linked murein units (tetrapeptide crosslinked tetrapeptide (A2pm->D-ala) & tetrapeptide corsslinked tetrapeptide (A2pm->D-ala)) (middle of chain) in the periplasm. Murein D,D-carboxypeptidase (murein5px4px4p) (periplasm) (EC 3.4.16.4), encoded by WP_018106930.1.

Genes: WP_018106364.1, WP_018106410.1, WP_018106930.1, WP_018107261.1